A KEGG organism pathway
Organism: Sulfurovum sp. NBC37-1 (Prokaryotes > Bacteria > Campylobacterota > Sulfurovum)
Genes are placed on KEGG's reference pathway by orthology. The organism may not use every step.

Reactions:
* D-Glucose 1-phosphate => dTDP-glucose. dTTP + D-Glucose 1-phosphate <=> Diphosphate + dTDP-glucose (R02328, EC 2.7.7.24). Catalysed by glucose-1-phosphate thymidylyltransferase: SUN_1554.
* dTDP-glucose => dTDP-4-oxo-6-deoxy-D-glucose. dTDP-glucose <=> dTDP-4-oxo-6-deoxy-D-glucose + H2O (R06513, EC 4.2.1.46). Catalysed by dTDP-glucose 4,6-dehydratase: SUN_1552, SUN_1714.

Compounds on the reference map, across all species:
D-Glucose 1-phosphate; dTDP-glucose; dTDP-4-amino-4,6-dideoxy-D-glucose; Acarbose; dTDP-4-oxo-6-deoxy-D-glucose; Validamycin A; 2-epi-5-epi-Valiolone; 2-epi-5-epi-Valiolone 7-phosphate; 5-epi-Valiolone 7-phosphate; 5-epi-Valiolone; 2-Keto-5-epi-valiolone; Valienone; Valienone 7-phosphate; Salbostatin; Cetoniacytone A; Validoxylamine A; alpha-D-Sedoheptulopyranose 7-phosphate; Acarbose 7IV-phosphate; 5-epi-Valiolol 7-phosphate; 1-epi-Valienol 7-phosphate; 1,7-Diphospho-1-epi-valienol; NDP-1-epi-valienol 7-phosphate; dTDP-acarviose-7-phosphate; 1-epi-Valienol 1-phosphate; NDP-1-epi-valienol; Salbostatin 6'-phosphate; Validamine 7-phosphate; Validone 7-phosphate; Validoxylamine A 7'-phosphate; 2-Amino-5-epi-valiolone; 2-Aminovalienone; Cetoniacytone B; Validamycin B; Valienol 1-phosphate; GDP-valienol; Valienol 7-phosphate

Name of this pathway: Acarbose and validamycin biosynthesis - Sulfurovum sp. NBC37-1
KEGG pathway sun00525
Class: Metabolism > Biosynthesis of other secondary metabolites

Related pathways:
* Pentose phosphate pathway; Amino sugar and nucleotide sugar metabolism
